Acetyl-CoA biosynthesis in Mycobacterium tuberculosis variant bovis AF2122/97

Class: Metabolic intermediate biosynthesis. Proteins placed by automatic annotation (unreviewed entries).

Sub-pathway: acetyl-CoA from acetate
Step 1 of 2: acetate kinase (EC 2.7.2.1). Genes: ackA (BQ2027_MB0417, A0A679LBX3)
  acetate + ATP = acetyl phosphate + ADP [RHEA:11352]
Step 2 of 2: phosphate acetyltransferase (EC 2.3.1.8). Genes: pta (BQ2027_MB0416, A0A679LAX5)
  acetyl-CoA + phosphate = acetyl phosphate + CoA [RHEA:19521]
